Carbon fixation in photosynthetic organisms in Aeromonas bestiarum
Subsystem of Aeromonas_bestiarum_S27_bc27__testmultiplegenomes_RAST_fbamodel_SEED_model (TheMEMOLab/SalmonMicrobialGenomeAtlas_SMGA), a genome-scale metabolic model of Aeromonas bestiarum. It holds 3 reactions and 3 genes.
The model file names no subsystems; reactions are grouped by the subsystem or pathway that their identifiers have in BiGG, VMH, KEGG or MetaCyc, so a group may be only a fragment of its pathway.

1. Sedoheptulose 1,7-bisphosphate D-glyceraldehyde-3-phosphate-lyase (rxn01334_c0), EC 4.1.2.-, 4.1.2.13
   Sedoheptulose 1,7-bisphosphate <-> Glycerone-phosphate + D-Erythrose4-phosphate  (cytosol_0)
   Genes: Aeromonas_bestiarum_S27_bc27__testmultiplegenomes.RAST.CDS.3913

2. D Fructose 6 phosphate D glyceraldehyde 3 phosphate glycolaldehyde transferase (rxn00785_c0), EC 2.2.1.1
   D-fructose-6-phosphate + Glyceraldehyde3-phosphate <-> D-Xylulose5-phosphate + D-Erythrose4-phosphate  (cytosol_0)
   Genes: Aeromonas_bestiarum_S27_bc27__testmultiplegenomes.RAST.CDS.4358

3. ATP:D-ribulose-5-phosphate 1-phosphotransferase (rxn01111_c0), EC 2.7.1.19
   ATP + D-Ribulose5-phosphate -> ADP + H+ + D-Ribulose 1,5-bisphosphate  (cytosol_0)
   Genes: Aeromonas_bestiarum_S27_bc27__testmultiplegenomes.RAST.CDS.4118